Organism: Paracoccus limosus. Proteins placed by automatic annotation (unreviewed entries).

Sub-pathway: betaine aldehyde from choline (cytochrome c reductase route)
Step 1 of 1: choline dehydrogenase (EC 1.1.99.1). Genes: betA (GL279_00590, A0A844H0L9)
  choline + A = betaine aldehyde + AH2 [RHEA:17433]

Not placed at a step:
Other members. Genes: betI (GL279_00580, A0A844GXE2)

Pathway: betaine biosynthesis via choline pathway (amine and polyamine biosynthesis) in Paracoccus limosus.
